MapMan bin: Protein translocation > chloroplast > outer envelope insertion system > chaperone (AKR2)
Species: Oryza sativa ssp. indica
Database: MapMan bin assignment (PLAZA 5.0)
Identifier: 23.1.1.1
Parent bin: Protein translocation > chloroplast > outer envelope insertion system

Genes assigned to this bin (3):
- OsR498G0307375900.01
- OsR498G0816548500.01
- OsR498G0917791500.01
